MapMan bin: Lipid metabolism > fatty acid biosynthesis > acetyl-CoA generation > plastidial pyruvate dehydrogenase complex
Species: Selaginella moellendorffii
Database: MapMan bin assignment (PLAZA 5.0)
Identifier: 5.1.2.2
Parent bin: Lipid metabolism > fatty acid biosynthesis > acetyl-CoA generation
Child terms with annotated genes: Lipid metabolism > fatty acid biosynthesis > acetyl-CoA generation > plastidial pyruvate dehydrogenase complex > E1 pyruvate dehydrogenase subcomplex (4); Lipid metabolism > fatty acid biosynthesis > acetyl-CoA generation > plastidial pyruvate dehydrogenase complex > dihydrolipoamide acetyltransferase component E2 (1); Lipid metabolism > fatty acid biosynthesis > acetyl-CoA generation > plastidial pyruvate dehydrogenase complex > dihydrolipoamide dehydrogenase component E3 (1)

Lipid metabolism > fatty acid biosynthesis > acetyl-CoA generation > plastidial pyruvate dehydrogenase complex > E1 pyruvate dehydrogenase subcomplex (4):
SMO201G0028 SMO353G0346 SMO118G0177 SMO201G0070

Lipid metabolism > fatty acid biosynthesis > acetyl-CoA generation > plastidial pyruvate dehydrogenase complex > dihydrolipoamide acetyltransferase component E2 (1):
SMO367G0768

Lipid metabolism > fatty acid biosynthesis > acetyl-CoA generation > plastidial pyruvate dehydrogenase complex > dihydrolipoamide dehydrogenase component E3 (1):
- SMO236G0061
